Protein pupylation in Pseudonocardia petroleophila

Class: Protein modification. Proteins placed by automatic annotation (unreviewed entries).

Other members. Genes: pafA (H6H00_23700, A0A7G7MED4)
